IMP biosynthesis via salvage pathway in Cloacibacillus porcorum

Class: Purine metabolism. Proteins placed by automatic annotation (unreviewed entries).

Sub-pathway: IMP from hypoxanthine
Step 1 of 1: hypoxanthine phosphoribosyltransferase (EC 2.4.2.8). Genes: BED41_06935 (A0A1B2I4E9)
  GMP + diphosphate = guanine + 5-phospho-alpha-D-ribose 1-diphosphate [RHEA:25424]
  IMP + diphosphate = hypoxanthine + 5-phospho-alpha-D-ribose 1-diphosphate [RHEA:17973]
